D-Amino acid metabolism - Carboxydocella thermautotrophica
KEGG pathway cthm00470
Organism: Carboxydocella thermautotrophica (Prokaryotes > Bacteria > Clostridia > Carboxydocella)
Projected from a reference pathway through KEGG orthologs, so not all of it need apply to this organism.
Only part of this genome's gene assignments is listed here.
Class: Metabolism > Metabolism of other amino acids

Reactions
  L-Alanine <=> D-Alanine (R00401, EC 5.1.1.1). Catalysed by alanine racemase: CFE_1933.
  D-Alanine => D-Alanyl-D-alanine. ATP + 2 D-Alanine <=> ADP + Orthophosphate + D-Alanyl-D-alanine (R01150, EC 6.3.2.4). Catalysed by D-alanine-D-alanine ligase: CFE_1469.
  D-Glutamate => UDP-N-acetylmuramoyl-L-alanyl-D-glutamate. ATP + UDP-N-acetylmuramoyl-L-alanine + D-Glutamate <=> ADP + Orthophosphate + UDP-N-acetylmuramoyl-L-alanyl-D-glutamate (R02783, EC 6.3.2.9). Catalysed by UDP-N-acetylmuramoylalanine--D-glutamate ligase: CFE_1867.
  L-Glutamate <=> D-Glutamate (R00260, EC 5.1.1.3). Catalysed by glutamate racemase: CFE_0615.
  LL-2,6-Diaminoheptanedioate <=> meso-2,6-Diaminoheptanedioate (R02735, EC 5.1.1.7). Catalysed by diaminopimelate epimerase: CFE_1106.
  meso-2,6-Diaminoheptanedioate => L-Lysine. meso-2,6-Diaminoheptanedioate <=> L-Lysine + CO2 (R00451, EC 4.1.1.20). Catalysed by diaminopimelate decarboxylase: CFE_1159.
